# Selenocompound metabolism - Paenilisteria weihenstephanensis
KEGG pathway lwi00450
Organism: Paenilisteria weihenstephanensis (Prokaryotes > Bacteria > Bacilli > Paenilisteria)
Projected from a reference pathway through KEGG orthologs, so not all of it need apply to this organism.
Class: Metabolism > Metabolism of other amino acids

[Reactions]
  L-Selenocysteine => L-Alanine + Hydrogen selenide. L-Selenocysteine + Reduced acceptor <=> Hydrogen selenide + L-Alanine + Acceptor (R03599, EC 4.4.1.16). Catalysed by cysteine desulfurase / selenocysteine lyase: UE46_13535.
  L-Selenocysteine => L-Selenocystathionine. O-Phosphorylhomoserine + L-Selenocysteine <=> L-Selenocystathionine + Orthophosphate (R04944, EC 2.5.1.48). Catalysed by cystathionine gamma-synthase: UE46_10350.
  L-Selenocystathionine => Selenohomocysteine. L-Selenocystathionine + H2O <=> Selenohomocysteine + Ammonia + Pyruvate (R04941, EC 4.4.1.13). Catalysed by cysteine-S-conjugate beta-lyase: UE46_10345; cysteine-S-conjugate beta-lyase: UE46_02950, UE46_14505.
  Selenohomocysteine => L-Selenomethionine. Selenohomocysteine + 5-Methyltetrahydropteroyltri-L-glutamate <=> L-Selenomethionine + Tetrahydropteroyltri-L-glutamate (R09365, EC 2.1.1.13, 2.1.1.14). Catalysed by 5-methyltetrahydropteroyltriglutamate--homocysteine methyltransferase: UE46_10355; methionine synthase / methylenetetrahydrofolate reductase (NADH): UE46_10340.
  L-Selenomethionine => Selenomethionyl-tRNA(Met). ATP + L-Selenomethionine + tRNA(Met) <=> AMP + Diphosphate + Selenomethionyl-tRNA(Met) (R04773, EC 6.1.1.10). Catalysed by methionyl-tRNA synthetase: UE46_14695.
  L-Selenocysteine => L-Selenocystathionine. O-Succinyl-L-homoserine + L-Selenocysteine <=> L-Selenocystathionine + Succinate (R04946, EC 2.5.1.48). Catalysed by cystathionine gamma-synthase: UE46_10350.
  Selenite => Hydrogen selenide. Hydrogen selenide + 3 NADP+ + 3 H2O <=> Selenite + 3 NADPH + 5 H+ (R03596, EC 1.8.1.9). Catalysed by thioredoxin reductase (NADPH): UE46_02765.
  Methylselenic acid => Methaneselenol. 2 NADPH + 2 H+ + Methylselenic acid <=> 2 NADP+ + 2 H2O + Methaneselenol (R09372, EC 1.8.1.9). Catalysed by thioredoxin reductase (NADPH): UE46_02765.
